Protoporphyrin-IX biosynthesis in Flammeovirga aprica JL-4

Class: Porphyrin-containing compound metabolism. Proteins placed by automatic annotation (unreviewed entries).

Sub-pathway: 5-aminolevulinate from L-glutamyl-tRNA(Glu)
Step 1 of 2: glutamyl-tRNA reductase (EC 1.2.1.70). Genes: hemA (HHU12_10625, A0A7X9P432), hemA (HHU12_05785, A0A7X9RSP0), hemA (HHU12_22985, A0A7X9XBN5)
  (S)-4-amino-5-oxopentanoate + tRNA(Glu) + NADP(+) = L-glutamyl-tRNA(Glu) + NADPH + H(+) [RHEA:12344]
Step 2 of 2: glutamate-1-semialdehyde 2,1-aminomutase (EC 5.4.3.8). Genes: hemL (HHU12_22840, A0A7X9XBP5)
  (S)-4-amino-5-oxopentanoate = 5-aminolevulinate [RHEA:14265]

Sub-pathway: coproporphyrinogen-III from 5-aminolevulinate
Step 1 of 4: porphobilinogen synthase (EC 4.2.1.24). Genes: hemB (HHU12_30380, A0A7X9S185)
  2 5-aminolevulinate = porphobilinogen + 2 H2O + H(+) [RHEA:24064]
Step 4 of 4: uroporphyrinogen decarboxylase (EC 4.1.1.37). Genes: hemE (HHU12_25140, A0A7X9XC10)
  uroporphyrinogen III + 4 H(+) = coproporphyrinogen III + 4 CO2 [RHEA:19865]

Sub-pathway: protoporphyrinogen-IX from coproporphyrinogen-III (AdoMet route)
Step 1 of 1: coproporphyrinogen dehydrogenase (EC 1.3.98.3). Genes: hemN (HHU12_14800, A0A7X9RV17)
  coproporphyrinogen III + 2 S-adenosyl-L-methionine = protoporphyrinogen IX + 2 5'-deoxyadenosine + 2 L-methionine + 2 CO2 [RHEA:15425]
